Organism: Physcomitrium patens
Source: MapMan bin assignment (MapMan store resource 542)

Copper chaperone (1):
pp3c16_11400v3.1

Metallothionein (3):
pp3c14_10090v3.1, pp3c2_13670v3.1, pp3c5_1480v3.1

Iron storage protein (4):
pp3c10_3790v3.1 pp3c13_20400v3.1 pp3c14_4780v3.1 pp3c1_22120v3.1

MapMan bin: Nutrient uptake > transition metal homeostasis > metallochaperone activities
Identifier: 25.4.3
Parent bin: Nutrient uptake > transition metal homeostasis
Child terms with annotated genes: Nutrient uptake > transition metal homeostasis > metallochaperone activities > copper chaperone (ATX/CCH) (1); Nutrient uptake > transition metal homeostasis > metallochaperone activities > metallothionein (MT) (3); Nutrient uptake > transition metal homeostasis > metallochaperone activities > iron storage protein (FER) (4)
